# Starch and sucrose metabolism - Acaryochloris marina
KEGG pathway amr00500
Organism: Acaryochloris marina (Prokaryotes > Bacteria > Cyanobacteriota > Acaryochloris)
The steps and any description are KEGG's general ones. This genome's genes are matched to them by orthology.
Class: Metabolism > Carbohydrate metabolism

## Glycogen biosynthesis, glucose-1P => glycogen/starch (module M00854, complete in this genome)
1) D-Glucose 1-phosphate => UDP-glucose. Reaction R00289. No gene is listed for this step.
2) UDP-glucose => Amylose. Reaction R00292. No gene is listed for this step.
3) From the substrate of step 1: D-Glucose 1-phosphate => ADP-glucose. ATP + D-Glucose 1-phosphate <=> Diphosphate + ADP-glucose (R00948, EC 2.7.7.27). Catalysed by glucose-1-phosphate adenylyltransferase: glgC (AM1_1929), glgC (AM1_2282).
4) ADP-glucose => Amylose. ADP-glucose + Amylose <=> ADP + Amylose (R02421, EC 2.4.1.21). Catalysed by starch synthase: glgA (AM1_1118), glgA (AM1_2022).
5) Amylose <=> Starch (R02110, EC 2.4.1.18). Catalysed by 1,4-alpha-glucan branching enzyme: glgB (AM1_0996); 1,4-alpha-glucan branching enzyme: AM1_4640.

## Glycogen degradation, glycogen => glucose-6P (module M00855, partly present)
1) Starch => D-Glucose 1-phosphate. Starch + Orthophosphate <=> Amylose + D-Glucose 1-phosphate (R02111, EC 2.4.1.1). Catalysed by glycogen phosphorylase: glgP (AM1_D0200), glgP (AM1_2114); 4-alpha-glucanotransferase: malQ (AM1_2103).
2) D-Glucose 1-phosphate <=> D-Glucose 6-phosphate (R08639, EC 5.4.2.2). Catalysed by phosphoglucomutase: AM1_5123.

## Further reactions
- D-Glucose 1-phosphate => CDP-glucose. CTP + D-Glucose 1-phosphate <=> Diphosphate + CDP-glucose (R00956, EC 2.7.7.33). Catalysed by glucose-1-phosphate cytidylyltransferase: rfbF (AM1_2188).
- D-Glucose => D-Glucose 6-phosphate. ATP + D-Glucose <=> ADP + D-Glucose 6-phosphate (R00299, EC 2.7.1.2). Catalysed by glucokinase: glk (AM1_0140); glucokinase: AM1_2913.
- D-Glucose 6-phosphate <=> D-Fructose 6-phosphate (R00771, EC 5.3.1.9). Catalysed by glucose-6-phosphate isomerase: pgi (AM1_4272); transaldolase / glucose-6-phosphate isomerase: tal (AM1_6318).
- D-Glucose 1-phosphate + ADP-glucose => alpha-Maltose 1-phosphate. ADP-glucose + D-Glucose 1-phosphate <=> ADP + alpha-Maltose 1-phosphate (R11530, EC 2.4.1.342). Catalysed by alpha-maltose-1-phosphate synthase: AM1_3608.
- Cellobiose => D-Glucose. Cellobiose + H2O <=> 2 D-Glucose (R00306, EC 3.2.1.21). Catalysed by beta-glucosidase: AM1_3082; beta-glucosidase: AM1_2790.
- Cellulose => Cellodextrin. Cellulose + H2O <=> Cellulose + Cellodextrin (R11307, EC 3.2.1.4). Catalysed by endoglucanase: AM1_2816.
- Cellodextrin => Cellobiose + D-Glucose. Cellodextrin + (n-2) H2O <=> (n-2) D-Glucose + Cellobiose (R02887, EC 3.2.1.21). Catalysed by beta-glucosidase: AM1_3082; beta-glucosidase: AM1_2790.
- Cellodextrin <=> Cellobiose (R11308, EC 3.2.1.4). Catalysed by endoglucanase: AM1_2816.
- Starch <=> Dextrin + Maltose (R02112, EC 3.2.1.1, 3.2.1.133). Catalysed by alpha-amylase: AM1_2293; cyclomaltodextrinase / maltogenic alpha-amylase / neopullulanase: AM1_0622.
- Maltose => D-Glucose. Maltose + H2O <=> 2 D-Glucose (R00028, EC 3.2.1.20). Catalysed by alpha-glucosidase: AM1_0142.
- Maltose => D-Glucose + Amylose. Amylose + n D-Glucose <=> n Maltose (R05196, EC 2.4.1.25). Catalysed by 4-alpha-glucanotransferase: malQ.
- Cyclomaltodextrin => Maltodextrin. Cyclomaltodextrin + H2O <=> Maltodextrin (R03122, EC 3.2.1.54). Catalysed by cyclomaltodextrinase / maltogenic alpha-amylase / neopullulanase: AM1_0622.
- Maltodextrin => Maltose. Maltodextrin + H2O <=> Maltose (R11262, EC 3.2.1.1, 3.2.1.133). Catalysed by alpha-amylase: AM1_2293; cyclomaltodextrinase / maltogenic alpha-amylase / neopullulanase: AM1_0622.
- Sucrose 6'-phosphate => Sucrose. Sucrose 6'-phosphate + H2O <=> Sucrose + Orthophosphate (R00805, EC 3.1.3.24). Catalysed by sucrose-6-phosphatase: spp (AM1_2884).
- Sucrose => D-Glucose + D-Fructose. Sucrose + H2O <=> D-Fructose + D-Glucose (R00801, EC 3.2.1.20). Catalysed by alpha-glucosidase: AM1_0142.
- D-Fructose => D-Fructose 6-phosphate. ATP + D-Fructose <=> ADP + D-Fructose 6-phosphate (R00760, EC 2.7.1.4). Catalysed by fructokinase: AM1_3943.
- D-Fructose + UDP-glucose => Sucrose. UDP-glucose + D-Fructose <=> UDP + Sucrose (R00806, EC 2.4.1.13). Catalysed by sucrose synthase: AM1_6048.
- Sucrose <=> D-Fructose + D-Glucose 1-phosphate. Sucrose + Orthophosphate <=> D-Fructose + D-Glucose 1-phosphate (R00803, EC 2.4.1.7). Catalysed by sucrose phosphorylase: AM1_3649.
- Sucrose => D-Fructose + Amylose. Sucrose + Amylose <=> D-Fructose + Amylose (R01823, EC 2.4.1.4). Catalysed by amylosucrase: AM1_3468.
- beta-D-Glucoside => D-Glucose. beta-D-Glucoside + H2O <=> D-Glucose + ROH (R03527, EC 3.2.1.21). Catalysed by beta-glucosidase: AM1_3082; beta-glucosidase: AM1_2790.

## Modules complete in this genome
- Glycogen biosynthesis, glucose-1P => glycogen/starch (M00854)
